MapMan bin: Redox homeostasis > controlled reactive oxygen generation > NADPH-oxidase (Rboh)
Species: Calamus simplicifolius
Database: MapMan bin assignment (PLAZA 5.0)
Identifier: 10.1.1
Parent bin: Redox homeostasis > controlled reactive oxygen generation

Genes assigned to this bin (11):
CALSI_Maker00000829, CALSI_Maker00004490, CALSI_Maker00004836, CALSI_Maker00010830, CALSI_Maker00013885, CALSI_Maker00015321, CALSI_Maker00022242, CALSI_Maker00029901, CALSI_Maker00038437, CALSI_Maker00041737, CALSI_Maker00047620
